Organism: Paenibacillus tyrphae. Proteins placed by automatic annotation (unreviewed entries).

Sub-pathway: L-serine from 3-phospho-D-glycerate
Step 1 of 3: phosphoglycerate dehydrogenase (EC 1.1.1.95); 2-oxoglutarate reductase (EC 1.1.1.399). Genes: ET33_36745 (A0A081P607)
  (2R)-3-phosphoglycerate + NAD(+) = 3-phosphooxypyruvate + NADH + H(+) [RHEA:12641]
  (R)-2-hydroxyglutarate + NAD(+) = 2-oxoglutarate + NADH + H(+) [RHEA:49612]
Step 2 of 3: phosphoserine transaminase (EC 2.6.1.52). Genes: serC (ET33_11890, A0A081NZU5)
  O-phospho-L-serine + 2-oxoglutarate = 3-phosphooxypyruvate + L-glutamate [RHEA:14329]
  4-(phosphooxy)-L-threonine + 2-oxoglutarate = (R)-3-hydroxy-2-oxo-4-phosphooxybutanoate + L-glutamate [RHEA:16573]

Pathway: L-serine biosynthesis (amino-acid biosynthesis) in Paenibacillus tyrphae.
